Organism: Brassica napus
Source: MapMan bin assignment (PLAZA 5.0)

Genes assigned to this bin (74):
A10p13220, C03p59960, A10p29440, A08p14730, C04p62610, A03p47480, A08p34250, C07p45460, C08p31430, C09p47110, A01p09290, C05p37690, A06p32580, C07p45190, C06p35070, C02p15630, C02p45290, A07p30320, C05p27440, A01p11970, C01p14240, C06p49770, C05p16140, C03p32510, A07p29980,
A09p37610, C01p11000, C09p69820, A06p06670, A06p47000, A01p09450, A07p41350, C02p37710, C01p14090, C01p44420, C07p13180, A05p24050, C08p49180, A01p17790, A07p11200, A03p27070, C07p50840, A08p25500, C01p22510, C06p46360, C03p82860, A06p13220, C09p10640, A03p52390, C06p49410,
A02p23920, C09p38740, C05p08140, C07p16870, C08p11580, A08p35070, A06p13620, A01p11890, A09p04700, C08p13330, A02p28540, A07p08460, A04p25470, A09p49120, A09p09130, A01p35010, C03p75310, A10p08760, C06p34330, C01p10870, A09p65230, C07p27600, A03p47080, A07p38300

MapMan bin: Protein modification > phosphorylation > TKL protein kinase superfamily > protein kinase (LRR-XI)
Identifier: 18.4.1.11
Parent bin: Protein modification > phosphorylation > TKL protein kinase superfamily
